Arginine biosynthesis in Methanosarcina acetivorans C2A

Genome GCF_000007345.1 (Euryarchaeota); 11 of 12 orthologous groups present.

- ArgA, N-acetylglutamate synthase (COG1246; EC 2.3.1.1): MA_RS01280 (WP_011020297.1, 153 aa), MA_RS04450 (WP_052279106.1, 173 aa), MA_RS21115 (WP_011023938.1, 259 aa), MA_RS22670 (WP_011024219.1, 151 aa)
- ArgJ, Glutamate N-acetyltransferase (ornithine transacetylase) (COG1364; EC 2.3.1.1;EC 2.3.1.35): MA_RS18610 (WP_011023478.1, 395 aa)
- ArgB, N-acetylglutamate kinase (COG0548; EC 2.7.2.8): MA_RS23550 (WP_011024391.1, 299 aa)
- ArgC, N-acetyl-gamma-glutamylphosphate reductase (COG0002; EC 1.2.1.38): MA_RS18620 (WP_048065747.1, 337 aa)
- ArgD, Acetylornithine aminotransferase (COG0160; EC 2.6.1.11): MA_RS15010 (WP_011022811.1, 477 aa)
- ArgD, Acetylornithine aminotransferase (COG4992; EC 2.6.1.11;EC 2.6.1.17): MA_RS00620 (WP_048066055.1, 395 aa)
- CarA, Carbamoylphosphate synthase small subunit (COG0505; EC 6.3.5.5): MA_RS11135 (WP_011022130.1, 368 aa)
- CarB, Carbamoylphosphate synthase large subunit (COG0458; EC 6.3.5.5): MA_RS00815 (WP_011020211.1, 363 aa), MA_RS11130 (WP_011022129.1, 1070 aa), MA_RS12805 (WP_011022434.1, 282 aa)
- ArgF, Ornithine carbamoyltransferase (COG0078; EC 2.1.3.3): MA_RS17290 (WP_011023243.1, 302 aa)
- ArgG, Argininosuccinate synthase (COG0137; EC 6.3.4.5): MA_RS11125 (WP_011022128.1, 394 aa)
- ArgH, Argininosuccinate lyase (COG0165; EC 4.3.2.1): MA_RS06830 (WP_011021337.1, 491 aa)
Not found in this genome: ArgE (COG0624)
